L-methionine biosynthesis via salvage pathway in Duganella flavida

Class: Amino-acid biosynthesis. Proteins placed by automatic annotation (unreviewed entries).

Other members. Genes: GTP46_09605 (A0A6L8K9J8)
